# Enzyme classification > EC_2 transferases > EC_2.4 glycosyltransferase

Organism: Solanum lycopersicum
Source: MapMan bin assignment (MapMan store resource 539)

Genes assigned to this bin (199):
BR1 GAME1 GAME18 GAME2 GAME3 gtsatom LOC101244178 LOC101244237 LOC101245272 LOC101245612 LOC101245668 LOC101245700 LOC101245962 LOC101246409 LOC101246573 LOC101246612 LOC101246701 LOC101247563 LOC101248084 LOC101248405 LOC101248447 LOC101248655 LOC101248741 LOC101248863 LOC101249037
LOC101249320 LOC101249599 LOC101250229 LOC101250468 LOC101250644 LOC101250689 LOC101251201 LOC101251508 LOC101251579 LOC101251794 LOC101252345 LOC101253864 LOC101253894 LOC101254063 LOC101254417 LOC101254539 LOC101254592 LOC101254707 LOC101255247 LOC101255416 LOC101255690 LOC101255792 LOC101256157 LOC101256746 LOC101256859
LOC101257156 LOC101257246 LOC101257330 LOC101257347 LOC101257431 LOC101257845 LOC101257904 LOC101258120 LOC101258345 LOC101258571 LOC101258876 LOC101259185 LOC101259240 LOC101259279 LOC101259337 LOC101259387 LOC101259457 LOC101259704 LOC101259836 LOC101259920 LOC101260064 LOC101260140 LOC101260725 LOC101260915 LOC101260989
LOC101261193 LOC101261380 LOC101261675 LOC101261871 LOC101261977 LOC101262611 LOC101262622 LOC101262706 LOC101263292 LOC101263384 LOC101263752 LOC101263927 LOC101264172 LOC101264288 LOC101264651 LOC101265927 LOC101266856 LOC101267327 LOC101267366 LOC101268240 LOC101268469 LOC138339525 LOC138348908 LOC543511 LOC543916
SlXTH15 Solyc01g005120 Solyc01g066110 Solyc01g066115 Solyc01g066120 Solyc01g066140 Solyc01g105350 Solyc02g062990 Solyc02g068220 Solyc02g078590 Solyc02g091370 Solyc03g058370 Solyc03g078240 Solyc03g078490 Solyc03g078690 Solyc03g078720 Solyc03g078730 Solyc03g078780 Solyc03g078800 Solyc03g078810 Solyc03g083650 Solyc03g093110 Solyc03g093120 Solyc04g014990 Solyc04g026160
Solyc04g074330 Solyc04g074350 Solyc04g074380 Solyc04g079030 Solyc04g079050 Solyc05g006140 Solyc05g006150 Solyc05g010685 Solyc05g010710 Solyc05g052870 Solyc05g053890 Solyc05g055343 Solyc06g072870 Solyc06g072880 Solyc06g076550 Solyc06g083400 Solyc07g043025 Solyc07g043110 Solyc07g043160 Solyc07g043440 Solyc08g006330 Solyc08g006360 Solyc08g006370 Solyc08g006390 Solyc08g006400
Solyc08g016250 Solyc08g016260 Solyc08g076650 Solyc09g008060 Solyc09g008090 Solyc09g009010 Solyc09g014390 Solyc09g059170 Solyc09g089585 Solyc09g092480 Solyc09g092490 Solyc09g098080 Solyc10g009580 Solyc10g081870 Solyc10g084890 Solyc10g085240 Solyc11g006110 Solyc11g007450 Solyc11g007460 Solyc11g007470 Solyc11g007480 Solyc11g007490 Solyc11g010735 Solyc11g010780 Solyc11g010800
Solyc11g010813 Solyc11g017450 Solyc12g006430 Solyc12g007260 Solyc12g007270 Solyc12g009920 Solyc12g057070 Solyc12g088690 Solyc12g098603 TPS1 tXET-B1 tXET-B2 UGT73C4 UGT75C1 UGT76E1 XET2 XET4 XTH1 XTH16 XTH3 XTH5 XTH6 XTH7 XTH9

Identifier: 50.2.4
Parent bin: Enzyme classification > EC_2 transferases
